Protein lipoylation via endogenous pathway in Candidatus Pseudothioglobus singularis PS1

Class: Protein modification. Proteins placed by automatic annotation (unreviewed entries).

Sub-pathway: protein N(6)-(lipoyl)lysine from octanoyl-[acyl-carrier-protein]
Step 1 of 2: lipoyl(octanoyl) transferase (EC 2.3.1.181). Genes: lipB (W908_04270, A0A0M4L5D2)
  octanoyl-[ACP] + L-lysyl-[protein] = N(6)-octanoyl-L-lysyl-[protein] + holo-[ACP] + H(+) [RHEA:17665]
Step 2 of 2: lipoyl synthase (EC 2.8.1.8). Genes: lipA (W908_04265, A0A0M4M016)
  [[Fe-S] cluster scaffold protein carrying a second [4Fe-4S](2+) cluster] + N(6)-octanoyl-L-lysyl-[protein] + 2 oxidized [2Fe-2S]-[ferredoxin] + 2 S-adenosyl-L-methionine + 4 H(+) = [[Fe-S] cluster scaffold protein] + N(6)-[(R)-dihydrolipoyl]-L-lysyl-[protein] + 4 Fe(3+) + 2 hydrogen sulfide + 2 5'-deoxyadenosine + 2 L-methionine + 2 reduced [2Fe-2S]-[ferredoxin] [RHEA:16585]
